Tricarboxylic acid cycle in Paenibacillus lycopersici

Class: Carbohydrate metabolism. Proteins placed by automatic annotation (unreviewed entries).

Sub-pathway: (S)-malate from fumarate
Step 1 of 1: fumarate hydratase (EC 4.2.1.2). Genes: fumC (GXP70_23735, A0A6C0G4B7)
  (S)-malate = fumarate + H2O [RHEA:12460]

Sub-pathway: oxaloacetate from (S)-malate (quinone route)
Step 1 of 1: malate dehydrogenase (quinone) (EC 1.1.5.4). Genes: mqo (GXP70_01555, A0A6C0FRU1)
  (S)-malate + a quinone = a quinol + oxaloacetate [RHEA:46012]

Sub-pathway: isocitrate from oxaloacetate
Step 1 of 2: citrate synthase (unknown stereospecificity) (EC 2.3.3.16); citrate (Si)-synthase (EC 2.3.3.1). Genes: citZ (GXP70_09380, A0A6C0FVQ8)
  oxaloacetate + acetyl-CoA + H2O = citrate + CoA + H(+) [RHEA:16845]
Step 2 of 2: aconitate hydratase (EC 4.2.1.3); 2-methylisocitrate dehydratase (EC 4.2.1.99). Genes: acnA (GXP70_04395, A0A6C0FVF7)
  citrate = D-threo-isocitrate [RHEA:10336]
  (2S,3R)-3-hydroxybutane-1,2,3-tricarboxylate = 2-methyl-cis-aconitate + H2O [RHEA:17941]

Sub-pathway: succinate from succinyl-CoA (ligase route)
Step 1 of 1: succinate--CoA ligase (ADP-forming) (EC 6.2.1.5); succinate--CoA ligase (GDP-forming) (EC 6.2.1.4). Genes: sucC (GXP70_12510, A0A6C0FXA5), sucD (GXP70_12515, A0A6C0FYV8)
  succinate + ATP + CoA = succinyl-CoA + ADP + phosphate [RHEA:17661]
  GTP + succinate + CoA = succinyl-CoA + GDP + phosphate [RHEA:22120]
